Organism: Renibacterium salmoninarum ATCC 33209, genome GCF_000018885.1 (Actinomycetota); 3 of 10 orthologous groups of one pathway present.

- ThrA, Homoserine dehydrogenase (COG0460; EC 1.1.1.3): RSAL33209_RS06185 (WP_049758871.1, 455 aa)
  (1) L-homoserine + NAD(+) = L-aspartate 4-semialdehyde + NADH + H(+). (2) L-homoserine + NADP(+) = L-aspartate 4-semialdehyde + NADPH + H(+)
- MetC, Cystathionine gamma-synthase (COG0626; EC 2.5.1.48): RSAL33209_RS03860 (WP_041685146.1, 386 aa), RSAL33209_RS13920 (WP_012246527.1, 387 aa)
  O-succinyl-L-homoserine + L-cysteine = L,L-cystathionine + succinate + H(+)
- MetK, S-adenosylmethionine synthetase (COG0192; EC 2.5.1.6): RSAL33209_RS08625 (WP_012245359.1, 408 aa)
  L-methionine + ATP + H2O = S-adenosyl-L-methionine + phosphate + diphosphate
Not found in this genome: MetA (COG1897), MET2 (COG2021), MET17 (COG2873), MetE (COG0620), MetH1 (COG0646), MetH2 (COG1410), MetK2 (COG1812)

Pathway or system: Methionine biosynthesis.
